PpGpp biosynthesis in Vibrio ichthyoenteri ATCC 700023

Class: Purine metabolism. Proteins placed by automatic annotation (unreviewed entries).

Sub-pathway: ppGpp from GDP
Step 1 of 1: guanosine-3',5'-bis(diphosphate) 3'-diphosphatase (EC 3.1.7.2). Genes: VII00023_00970 (F9S4J0)
  guanosine 3',5'-bis(diphosphate) + H2O = GDP + diphosphate + H(+) [RHEA:14253]

Sub-pathway: ppGpp from GTP
Step 2 of 2: guanosine-5'-triphosphate,3'-diphosphate diphosphatase (EC 3.6.1.40). Genes: gppA (VII00023_07724, F9S4G4)
  guanosine 3'-diphosphate 5'-triphosphate + H2O = guanosine 3',5'-bis(diphosphate) + phosphate + H(+) [RHEA:13073]
